Organism: Nostoc piscinale CENA21. Proteins placed by automatic annotation (unreviewed entries).

Sub-pathway: protoheme from protoporphyrin-IX
Step 1 of 1: protoporphyrin ferrochelatase (EC 4.98.1.1); coproporphyrin ferrochelatase (EC 4.99.1.9). Genes: hemH (ACX27_27180, A0A0M4SVG0)
  heme b + 2 H(+) = protoporphyrin IX + Fe(2+) [RHEA:22584]
  Fe-coproporphyrin III + 2 H(+) = coproporphyrin III + Fe(2+) [RHEA:49572]

Not placed at a step:
Member: coproporphyrin ferrochelatase (EC 4.99.1.9). Genes: ACX27_15625 (A0A0M4T2Z5)
  Fe-coproporphyrin III + 2 H(+) = coproporphyrin III + Fe(2+) [RHEA:49572]

Pathway: protoheme biosynthesis (porphyrin-containing compound metabolism) in Nostoc piscinale CENA21.
